AMP biosynthesis via salvage pathway in Pogonomyrmex barbatus

Class: Purine metabolism. Proteins placed by automatic annotation (unreviewed entries).

Sub-pathway: AMP from adenine
Step 1 of 1: adenine phosphoribosyltransferase (EC 2.4.2.7). Genes: LOC105428868 (A0A6I9WBL6)
  AMP + diphosphate = 5-phospho-alpha-D-ribose 1-diphosphate + adenine [RHEA:16609]

Sub-pathway: AMP from adenosine
Step 1 of 1: adenosine kinase (EC 2.7.1.20). Genes: LOC105428085 (A0A6I9W8H8), LOC105431241 (A0A6I9WL22)
  adenosine + ATP = AMP + ADP + H(+) [RHEA:20824]
